L-valine biosynthesis in Magnetospirillum molischianum DSM 120

Class: Amino-acid biosynthesis. Proteins placed by automatic annotation (unreviewed entries).

Sub-pathway: L-valine from pyruvate
Step 1 of 4: acetolactate synthase (EC 2.2.1.6). Genes: ilvI (PHAMO_170082, H8FNT5), ilvH (PHAMO_170083, H8FNT6)
  2 pyruvate + H(+) = (2S)-2-acetolactate + CO2 [RHEA:25249]
Step 2 of 4: ketol-acid reductoisomerase (NADP(+)) (EC 1.1.1.86); ketol-acid reductoisomerase [NAD(P)(+)] (EC 1.1.1.383). Genes: ilvC (PHAMO_510089, H8FX87)
  (2R)-2,3-dihydroxy-3-methylbutanoate + NADP(+) = (2S)-2-acetolactate + NADPH + H(+) [RHEA:22068]
  (2R,3R)-2,3-dihydroxy-3-methylpentanoate + NADP(+) = (S)-2-ethyl-2-hydroxy-3-oxobutanoate + NADPH + H(+) [RHEA:13493]
Step 3 of 4: dihydroxy-acid dehydratase (EC 4.2.1.9). Genes: ilvD (PHAMO_170059, H8FNR2)
  (2R)-2,3-dihydroxy-3-methylbutanoate = 3-methyl-2-oxobutanoate + H2O [RHEA:24809]
  (2R,3R)-2,3-dihydroxy-3-methylpentanoate = (S)-3-methyl-2-oxopentanoate + H2O [RHEA:27694]
Step 4 of 4: branched-chain-amino-acid transaminase (EC 2.6.1.42). Genes: PHAMO_10115 (H8FMV2)
  L-isoleucine + 2-oxoglutarate = (S)-3-methyl-2-oxopentanoate + L-glutamate [RHEA:24801]
  L-valine + 2-oxoglutarate = 3-methyl-2-oxobutanoate + L-glutamate [RHEA:24813]
  L-leucine + 2-oxoglutarate = 4-methyl-2-oxopentanoate + L-glutamate [RHEA:18321]
